One subsystem of EMBL GEMs Listeria monocytogenes EGD e, a genome-scale metabolic model of Listeria monocytogenes EGD e: 16 reactions and 11 genes.
The model file names no subsystems; reactions are grouped by the subsystem or pathway that their identifiers have in BiGG, VMH, KEGG or MetaCyc, so a group may be only a fragment of its pathway.

reaction | equation | compartment | EC | gene rule | PMID
3-hydroxyisobutyryl-CoA hydrolase | H2O + (S)-3-Hydroxyisobutyryl-CoA -> CoA + H+ + 3-Hydroxy-2-methylpropanoate | cytosol | 3.1.2.4 | - | -
Acetolactate synthase | H+ + 2 Pyruvate -> (S)-2-Acetolactate + CO2 | cytosol | 2.2.1.6 | NP_465530.1 or (NP_465508.1 and NP_465509.1) | -
Acyl CoA dehydrogenase  isobutyryl CoA | O2 + 2 Isobutyryl-CoA -> 2 H2O + 2 2-Methylprop-2-enoyl-CoA | cytosol | 1.3.99.2 | - | -
Dihydroxy-acid dehydratase (2,3-dihydroxy-3-methylbutanoate) | (R)-2,3-Dihydroxy-3-methylbutanoate -> 3-Methyl-2-oxobutanoate + H2O | cytosol | 4.2.1.9 | NP_465507.1 | -
2-isopropylmalate synthase | 3-Methyl-2-oxobutanoate + Acetyl-CoA + H2O -> 3-Carboxy-3-hydroxy-4-methylpentanoate + CoA + H+ | cytosol | 2.3.3.13 | NP_465511.1 | -
2-isopropylmalate hydratase | 2-Isopropylmaleate + H2O <-> 3-Carboxy-3-hydroxy-4-methylpentanoate | cytosol | 4.2.1.33 | NP_465513.1 and NP_465514.1 | -
Valine transaminase | 2-Oxoglutarate + L-Valine <-> 3-Methyl-2-oxobutanoate + L-Glutamate | cytosol | 2.6.1.6 | NP_464503.1 | -
Isoleucine transaminase | 2-Oxoglutarate + L-Isoleucine <-> (S)-3-Methyl-2-oxopentanoate + L-Glutamate | cytosol | 2.6.1.42 | NP_464503.1 | -
Leucine transaminase | 2-Oxoglutarate + L-Leucine <-> 4-Methyl-2-oxopentanoate + L-Glutamate | cytosol | 2.6.1.67 | NP_464503.1 | -
3-isopropylmalate dehydrogenase | 3-Carboxy-2-hydroxy-4-methylpentanoate + NAD+ -> 3-Carboxy-4-methyl-2-oxopentanoate + H+ + NADH | cytosol | 1.1.1.85 | NP_465512.1 | -
2-Oxo-4-methyl-3-carboxypentanoate decarboxylation | 3-Carboxy-4-methyl-2-oxopentanoate + H+ -> 4-Methyl-2-oxopentanoate + CO2 | cytosol | 1.1.1.85 | NP_465512.1 (can also be spontaneous) | -
3-isopropylmalate dehydratase | 3-Carboxy-2-hydroxy-4-methylpentanoate <-> 2-Isopropylmaleate + H2O | cytosol | 4.2.1.33 | NP_465513.1 and NP_465514.1 | -
L-threonine deaminase | L-Threonine -> 2-Oxobutanoate + Ammonium | cytosol | 4.3.1.19 | NP_465515.1 | -
2-aceto-2-hydroxybutanoate synthase | 2-Oxobutanoate + H+ + Pyruvate -> (S)-2-Aceto-2-hydroxybutanoate + CO2 | cytosol | 2.2.1.6 | NP_465530.1 or (NP_465508.1 and NP_465509.1) | -
Ketol-acid reductoisomerase (2-Acetolactate) | (S)-2-Aceto-2-hydroxybutanoate + H+ + NADPH <-> (R)-2,3-Dihydroxy-3-methylpentanoate + NADP+ | cytosol | 1.1.1.86 | NP_465510.1 | -
Dihydroxy-acid dehydratase (2,3-dihydroxy-3-methylpentanoate) | (R)-2,3-Dihydroxy-3-methylpentanoate -> (S)-3-Methyl-2-oxopentanoate + H2O | cytosol | 4.2.1.9 | NP_465507.1 | -

Genes: NP_465530.1, NP_465508.1, NP_465509.1, NP_465507.1, NP_464503.1, NP_465512.1, NP_465513.1, NP_465514.1, NP_465511.1, NP_465510.1, NP_465515.1

Subsystem: Valine, leucine, and isoleucine metabolism